NAD Metabolism in Citreicella marina DSM 26424
Subsystem of EMBL GEMs Citreicella marina DSM 26424, a genome-scale metabolic model of Citreicella marina DSM 26424. It holds 5 reactions and 6 genes.
The model file names no subsystems; reactions are grouped by the subsystem or pathway that their identifiers have in BiGG, VMH, KEGG or MetaCyc, so a group may be only a fragment of its pathway.

reaction | equation | compartment | EC | gene rule | PMID
NADS2: Nicotinate-mononucleotide adenylyltransferase | ATP + Deamino-NAD+ + L-Glutamine + H2O → AMP + L-Glutamate + H+ + NAD+ + Diphosphate | cytosol | 6.3.5.1 | WP_089842768.1 or WP_089849125.1 | -
NMNHYD: Nicotinamide ribonucleotide phosphohydrolase | H2O + NMN → Phosphate + N Ribosylnicotinamide C11H15N2O5 | cytosol | 3.1.3.5 | surE or sucC or soxB | -
PNP: Purine nucleoside phosphorylase | Phosphate + N Ribosylnicotinamide C11H15N2O5 ⇌ H+ + Nicotinamide + Alpha-D-Ribose 1-phosphate | cytosol | 2.4.2.1 | WP_089845840.1 | -
NICRNS: Nicotinate D-ribonucleotide synthase (ATP) | ATP + Nicotinate D-ribonucleoside → ADP + H+ + Nicotinate D-ribonucleotide | cytosol | 2.7.1.173 | sucC or soxB | -
NT5C: 5'-nucleotidase | H2O + Nicotinate D-ribonucleotide → Phosphate + Nicotinate D-ribonucleoside | cytosol | 3.1.3.5 | surE | -

Genes: WP_089842768.1, WP_089849125.1, sucC, soxB, surE, WP_089845840.1